Glycolysis/gluconeogenesis in Micrococcus luteus trpE16
Subsystem of AGORA2 Micrococcus luteus trpE16, a genome-scale metabolic model of Micrococcus luteus trpE16, version 2.01. It holds 25 reactions and 31 genes.
Reactions are grouped by the subsystem they have in other AGORA2 strains.

reaction | equation | compartment | EC | gene rule | PMID
6-phospho-beta-glucosidase | H2O + Salicin 6-phosphate → 2-(Hydroxymethyl)phenol + D-Glucose 6-phosphate | cytoplasm | 3.2.1.86 | - | -
alpha-D-Glucose 6-phosphate ketol-isomerase | D-Glucose 6-phosphate ⇌ beta-D-glucose 6-phosphate | cytoplasm | 5.3.1.9 | Micrococcus_luteus_trpE16__.RAST.CDS.1121 | -
beta-D-Glucose 6-phosphate ketol-isomerase | beta-D-glucose 6-phosphate ⇌ D-Fructose 6-phosphate | cytoplasm | 5.3.1.9 | Micrococcus_luteus_trpE16__.RAST.CDS.1121 | -
Phosphofructokinase | ATP + D-Fructose 6-phosphate → ADP + D-Fructose 1,6-bisphosphate + H+ | cytoplasm | 2.7.1.11 | Micrococcus_luteus_trpE16__.RAST.CDS.1728 | -
Fructose-Bisphosphate Aldolase | D-Fructose 1,6-bisphosphate ⇌ Dihydroxyacetone phosphate + Glyceraldehyde 3-phosphate | cytoplasm | 4.1.2.13 | Micrococcus_luteus_trpE16__.RAST.CDS.203 or Micrococcus_luteus_trpE16__.RAST.CDS.1832 | -
Triose-Phosphate Isomerase | Dihydroxyacetone phosphate ⇌ Glyceraldehyde 3-phosphate | cytoplasm | 5.3.1.1 | Micrococcus_luteus_trpE16__.RAST.CDS.1117 | -
Glyceraldehyde-3-Phosphate Dehydrogenase | Glyceraldehyde 3-phosphate + NAD+ + phosphate ⇌ 3-Phospho-D-glyceroyl phosphate + H+ + NADH | cytoplasm | 1.2.1.12, 1.2.1.59 | Micrococcus_luteus_trpE16__.RAST.CDS.1831 or Micrococcus_luteus_trpE16__.RAST.CDS.1115 | -
D-Glyceraldehyde-3-phosphate:NADP+ oxidoreductase(phosphorylating) | Glyceraldehyde 3-phosphate + NADP+ + phosphate ⇌ 3-Phospho-D-glyceroyl phosphate + H+ + NADPH | cytoplasm | 1.2.1.13, 1.2.1.59 | Micrococcus_luteus_trpE16__.RAST.CDS.1831 or Micrococcus_luteus_trpE16__.RAST.CDS.941 | -
Phosphoglycerate Kinase | 3-Phospho-D-glycerate + ATP ⇌ 3-Phospho-D-glyceroyl phosphate + ADP | cytoplasm | 2.7.2.3 | Micrococcus_luteus_trpE16__.RAST.CDS.1116 | -
Fructose-Bisphosphatase | D-Fructose 1,6-bisphosphate + H2O → D-Fructose 6-phosphate + phosphate | cytoplasm | 3.1.3.11 | Micrococcus_luteus_trpE16__.RAST.CDS.512 | -
Glucose-6-Phosphate Isomerase | D-Glucose 6-phosphate ⇌ D-Fructose 6-phosphate | cytoplasm | 5.3.1.9 | Micrococcus_luteus_trpE16__.RAST.CDS.1121 | -
Phosphoglucomutase | D-Glucose 1-phosphate ⇌ D-Glucose 6-phosphate | cytoplasm | 5.4.2.2, 5.4.2.5, 5.4.2.8 | Micrococcus_luteus_trpE16__.RAST.CDS.105 | -
alcohol dehydrogenase (ethanol) | Ethanol + NAD+ ⇌ Acetaldehyde + H+ + NADH | cytoplasm | 1.1.1.1, 1.1.1.71 | Micrococcus_luteus_trpE16__.RAST.CDS.2259 or Micrococcus_luteus_trpE16__.RAST.CDS.2135 | -
Aldehyde Dehydrogenase (Acetaldehyde, NAD) | Acetaldehyde + H2O + NAD+ → Acetate + 2 H+ + NADH | cytoplasm | 1.2.1.3, 1.2.1.5 | Micrococcus_luteus_trpE16__.RAST.CDS.104 or Micrococcus_luteus_trpE16__.RAST.CDS.2095 or Micrococcus_luteus_trpE16__.RAST.CDS.2136 | -
Acetyl Coenzyme A Synthetase | Acetate + ATP + CoA → Acetyl-CoA + AMP + Diphosphate | cytoplasm | 6.2.1.1 | Micrococcus_luteus_trpE16__.RAST.CDS.289 or Micrococcus_luteus_trpE16__.RAST.CDS.1814 or Micrococcus_luteus_trpE16__.RAST.CDS.242 or Micrococcus_luteus_trpE16__.RAST.CDS.1396 | -
Enolase | D-Glycerate 2-phosphate ⇌ H2O + Phosphoenolpyruvate | cytoplasm | 4.2.1.11 | Micrococcus_luteus_trpE16__.RAST.CDS.491 | -
Pyruvate Kinase | ADP + H+ + Phosphoenolpyruvate → ATP + Pyruvate | cytoplasm | 2.7.1.40 | Micrococcus_luteus_trpE16__.RAST.CDS.1083 | -
L-Lactate Dehydrogenase | L-lactate + NAD+ ⇌ H+ + NADH + Pyruvate | cytoplasm | 1.1.1.27 | Micrococcus_luteus_trpE16__.RAST.CDS.2143 | -
glucose-1-phosphate adenylyltransferase | ATP + D-Glucose 1-phosphate + H+ → ADP alpha-D-glucoside(2-) + Diphosphate | cytoplasm | 2.7.7.27 | (Micrococcus_luteus_trpE16__.RAST.CDS.1148 or Micrococcus_luteus_trpE16__.RAST.CDS.326) and unknown gene | -
Hexokinase (D-Glucose:ATP) | ATP + D-glucose → ADP + D-Glucose 6-phosphate + H+ | cytoplasm | 2.7.1.1, 2.7.1.2 | - | -
pyruvate dehydrogenase (dihydrolipoamide dehydrogenase) | dihydrolipoamide + NAD+ → H+ + lipoamide + NADH | cytoplasm | 1.8.1.4 | Micrococcus_luteus_trpE16__.RAST.CDS.1315 or Micrococcus_luteus_trpE16__.RAST.CDS.557 | -
Phosphoenolpyruvate Carboxykinase (GTP) | GTP + Oxaloacetate → CO2 + GDP + Phosphoenolpyruvate | cytoplasm | 4.1.1.32 | Micrococcus_luteus_trpE16__.RAST.CDS.338 | -
Phosphofructokinase | ATP + D-Tagatose 6-phosphate → ADP + H+ + D-Tagatose 1,6-biphosphate | cytoplasm | 2.7.1.11 | Micrococcus_luteus_trpE16__.RAST.CDS.1728 | -
Phosphoglycerate Mutase | D-Glycerate 2-phosphate ⇌ 3-Phospho-D-glycerate | cytoplasm | 5.4.2.1, 5.4.2.11, 5.4.2.12 | Micrococcus_luteus_trpE16__.RAST.CDS.1005 or Micrococcus_luteus_trpE16__.RAST.CDS.1587 or Micrococcus_luteus_trpE16__.RAST.CDS.370 | -
D-Glyceraldehyde:NAD+ Oxidoreductase Ec:1.2.1.3 | D-Glyceraldehyde + H2O + NAD+ ⇌ D-glycerate + 2 H+ + NADH | cytoplasm | 1.2.1.3 | Micrococcus_luteus_trpE16__.RAST.CDS.104 or Micrococcus_luteus_trpE16__.RAST.CDS.2095 or Micrococcus_luteus_trpE16__.RAST.CDS.2136 | -

Genes: Micrococcus_luteus_trpE16__.RAST.CDS.289, Micrococcus_luteus_trpE16__.RAST.CDS.1814, Micrococcus_luteus_trpE16__.RAST.CDS.242, Micrococcus_luteus_trpE16__.RAST.CDS.1396, Micrococcus_luteus_trpE16__.RAST.CDS.2259, Micrococcus_luteus_trpE16__.RAST.CDS.2135, Micrococcus_luteus_trpE16__.RAST.CDS.104, Micrococcus_luteus_trpE16__.RAST.CDS.2095, Micrococcus_luteus_trpE16__.RAST.CDS.2136, Micrococcus_luteus_trpE16__.RAST.CDS.491, Micrococcus_luteus_trpE16__.RAST.CDS.203, Micrococcus_luteus_trpE16__.RAST.CDS.1832, Micrococcus_luteus_trpE16__.RAST.CDS.512, Micrococcus_luteus_trpE16__.RAST.CDS.1121, Micrococcus_luteus_trpE16__.RAST.CDS.1831, Micrococcus_luteus_trpE16__.RAST.CDS.1115, Micrococcus_luteus_trpE16__.RAST.CDS.941, Micrococcus_luteus_trpE16__.RAST.CDS.1148, Micrococcus_luteus_trpE16__.RAST.CDS.326, Micrococcus_luteus_trpE16__.RAST.CDS.2143, Micrococcus_luteus_trpE16__.RAST.CDS.1315, Micrococcus_luteus_trpE16__.RAST.CDS.557, Micrococcus_luteus_trpE16__.RAST.CDS.338, Micrococcus_luteus_trpE16__.RAST.CDS.1728, Micrococcus_luteus_trpE16__.RAST.CDS.1116, Micrococcus_luteus_trpE16__.RAST.CDS.1005, Micrococcus_luteus_trpE16__.RAST.CDS.1587, Micrococcus_luteus_trpE16__.RAST.CDS.370, Micrococcus_luteus_trpE16__.RAST.CDS.105, Micrococcus_luteus_trpE16__.RAST.CDS.1083, Micrococcus_luteus_trpE16__.RAST.CDS.1117